A KEGG organism pathway
Organism: Methanobacterium aridiramus (Prokaryotes > Archaea > Methanobacteriota > Methanobacterium)
The steps and any description are KEGG's general ones. This genome's genes are matched to them by orthology.
Only part of this genome's gene assignments is listed here.

## Reactions
3-Oxohexanoyl-CoA <=> Butanoyl-CoA + Acetyl-CoA. Acetyl-CoA + Butanoyl-CoA <=> CoA + 3-Oxohexanoyl-CoA (R01177, EC 2.3.1.9). Catalysed by acetyl-CoA C-acetyltransferase: FGU46_01370.
Acetoacetyl-CoA <=> Acetyl-CoA. 2 Acetyl-CoA <=> CoA + Acetoacetyl-CoA (R00238, EC 2.3.1.9). Catalysed by acetyl-CoA C-acetyltransferase: FGU46_01370.
Hexadecanoic acid <=> Palmitoyl-CoA. ATP + Hexadecanoic acid + CoA <=> AMP + Palmitoyl-CoA + Diphosphate (R01280, EC 6.2.1.3). Catalysed by long-chain-fatty-acid---CoA ligase: FGU46_05935.

The pathway described above: Fatty acid degradation - Methanobacterium aridiramus
KEGG pathway mrid00071
Class: Metabolism > Lipid metabolism

## Modules complete in this genome
beta-Oxidation, acyl-CoA synthesis (M00086)
